IMP biosynthesis via de novo pathway in Marinobacter psychrophilus

Class: Purine metabolism. Proteins placed by automatic annotation (unreviewed entries).

Sub-pathway: IMP from 5-formamido-1-(5-phospho-D-ribosyl)imidazole-4-carboxamide
Step 1 of 1: IMP cyclohydrolase (EC 3.5.4.10); phosphoribosylaminoimidazolecarboxamide formyltransferase (EC 2.1.2.3). Genes: purH (ABA45_16415, A0A0H4IFX7)
  IMP + H2O = 5-formamido-1-(5-phospho-D-ribosyl)imidazole-4-carboxamide [RHEA:18445]
  (6R)-10-formyltetrahydrofolate + 5-amino-1-(5-phospho-beta-D-ribosyl)imidazole-4-carboxamide = 5-formamido-1-(5-phospho-D-ribosyl)imidazole-4-carboxamide + (6S)-5,6,7,8-tetrahydrofolate [RHEA:22192]

Sub-pathway: N(1)-(5-phospho-D-ribosyl)glycinamide from 5-phospho-alpha-D-ribose 1-diphosphate
Step 1 of 2: amidophosphoribosyltransferase (EC 2.4.2.14). Genes: purF (ABA45_10040, A0A0H4ICF2)
  5-phospho-beta-D-ribosylamine + L-glutamate + diphosphate = 5-phospho-alpha-D-ribose 1-diphosphate + L-glutamine + H2O [RHEA:14905]
Step 2 of 2: phosphoribosylamine--glycine ligase (EC 6.3.4.13). Genes: purD (ABA45_16420, A0A0H4I7U6)
  5-phospho-beta-D-ribosylamine + glycine + ATP = N(1)-(5-phospho-beta-D-ribosyl)glycinamide + ADP + phosphate + H(+) [RHEA:17453]

Sub-pathway: N(2)-formyl-N(1)-(5-phospho-D-ribosyl)glycinamide from N(1)-(5-phospho-D-ribosyl)glycinamide (10-formyl THF route)
Step 1 of 1: phosphoribosylglycinamide formyltransferase 1 (EC 2.1.2.2). Genes: purN (ABA45_06800, A0A0H4I325)
  N(1)-(5-phospho-beta-D-ribosyl)glycinamide + (6R)-10-formyltetrahydrofolate = N(2)-formyl-N(1)-(5-phospho-beta-D-ribosyl)glycinamide + (6S)-5,6,7,8-tetrahydrofolate + H(+) [RHEA:15053]

Sub-pathway: N(2)-formyl-N(1)-(5-phospho-D-ribosyl)glycinamide from N(1)-(5-phospho-D-ribosyl)glycinamide (formate route)
Step 1 of 1: phosphoribosylglycinamide formyltransferase 2 (EC 6.3.1.21). Genes: purT (ABA45_06545, A0A0H4I376)
  N(1)-(5-phospho-beta-D-ribosyl)glycinamide + formate + ATP = N(2)-formyl-N(1)-(5-phospho-beta-D-ribosyl)glycinamide + ADP + phosphate + H(+) [RHEA:24829]

Sub-pathway: 5-amino-1-(5-phospho-D-ribosyl)imidazole from N(2)-formyl-N(1)-(5-phospho-D-ribosyl)glycinamide
Step 1 of 2: phosphoribosylformylglycinamidine synthase (EC 6.3.5.3). Genes: purL (ABA45_06515, A0A0H4HZL3)
  N(2)-formyl-N(1)-(5-phospho-beta-D-ribosyl)glycinamide + L-glutamine + ATP + H2O = 2-formamido-N(1)-(5-O-phospho-beta-D-ribosyl)acetamidine + L-glutamate + ADP + phosphate + H(+) [RHEA:17129]
Step 2 of 2: phosphoribosylformylglycinamidine cyclo-ligase (EC 6.3.3.1). Genes: purM (ABA45_06805, A0A0H4HZS4)
  2-formamido-N(1)-(5-O-phospho-beta-D-ribosyl)acetamidine + ATP = 5-amino-1-(5-phospho-beta-D-ribosyl)imidazole + ADP + phosphate + H(+) [RHEA:23032]

Sub-pathway: 5-amino-1-(5-phospho-D-ribosyl)imidazole-4-carboxylate from 5-amino-1-(5-phospho-D-ribosyl)imidazole (N5-CAIR route)
Step 1 of 2: 5-(carboxyamino)imidazole ribonucleotide synthase (EC 6.3.4.18). Genes: purK (ABA45_04965, A0A0H4I9Y2)
  5-amino-1-(5-phospho-beta-D-ribosyl)imidazole + hydrogencarbonate + ATP = 5-carboxyamino-1-(5-phospho-D-ribosyl)imidazole + ADP + phosphate + 2 H(+) [RHEA:19317]
Step 2 of 2: 5-(carboxyamino)imidazole ribonucleotide mutase (EC 5.4.99.18). Genes: purE (ABA45_04970, A0A0H4I203)
  5-carboxyamino-1-(5-phospho-D-ribosyl)imidazole + H(+) = 5-amino-1-(5-phospho-D-ribosyl)imidazole-4-carboxylate [RHEA:13193]

Sub-pathway: 5-amino-1-(5-phospho-D-ribosyl)imidazole-4-carboxamide from 5-amino-1-(5-phospho-D-ribosyl)imidazole-4-carboxylate
Step 1 of 2: phosphoribosylaminoimidazolesuccinocarboxamide synthase (EC 6.3.2.6). Genes: purC (ABA45_10805, A0A0H4I1K7)
  5-amino-1-(5-phospho-D-ribosyl)imidazole-4-carboxylate + L-aspartate + ATP = (2S)-2-[5-amino-1-(5-phospho-beta-D-ribosyl)imidazole-4-carboxamido]succinate + ADP + phosphate + 2 H(+) [RHEA:22628]
Step 2 of 2: adenylosuccinate lyase (EC 4.3.2.2). Genes: ABA45_11175 (A0A0H4I544)
  N(6)-(1,2-dicarboxyethyl)-AMP = fumarate + AMP [RHEA:16853]
  (2S)-2-[5-amino-1-(5-phospho-beta-D-ribosyl)imidazole-4-carboxamido]succinate = 5-amino-1-(5-phospho-beta-D-ribosyl)imidazole-4-carboxamide + fumarate [RHEA:23920]

Sub-pathway: formate from 10-formyl-5,6,7,8-tetrahydrofolate
Step 1 of 1: formyltetrahydrofolate deformylase (EC 3.5.1.10). Genes: purU (ABA45_02070, A0A0H4I164), purU (ABA45_07155, A0A0H4I380)
  (6R)-10-formyltetrahydrofolate + H2O = (6S)-5,6,7,8-tetrahydrofolate + formate + H(+) [RHEA:19833]
